EMBL GEMs Altererythrobacter dongtanensis KCTC 22672: Cysteine Metabolism
Organism: Altererythrobacter dongtanensis KCTC 22672
14 reactions and 22 genes.
The model file names no subsystems; reactions are grouped by the subsystem or pathway that their identifiers have in BiGG, VMH, KEGG or MetaCyc, so a group may be only a fragment of its pathway.

1. Alanyl aminopeptidase (cys-gly), EC 3.4.13.18
   Cys-Gly + H2O => L-Cysteine + Glycine  (cytosol)
   Genes: WP_067676175.1 or WP_067677963.1 or WP_067678227.1 or WP_067678701.1

2. Cysteine synthase  Thiosulfate, EC 2.5.1.47, 2.5.1.49, 4.2.99.8
   O-Acetyl-L-serine + Reduced thioredoxin + Thiosulfate <=> Acetate + L-Cysteine + H+ + Sulfite + Oxidized thioredoxin  (cytosol)
   Genes: WP_067679249.1

3. Cysteine Desulfhydrase, EC 4.4.1.8
   L-Cysteine + H2O => Hydrogen sulfide + Ammonium + Pyruvate  (cytosol)
   Genes: WP_067678090.1 or WP_067678513.1

4. Cysteine synthase, EC 2.5.1.65
   O-Acetyl-L-serine + Hydrogen sulfide => Acetate + L-Cysteine + H+  (cytosol)
   Genes: WP_067677992.1 or WP_067679249.1

5. Cysteine desulfurase
   L-Cysteine => L-Alanine + Sulfur  (cytosol)
   Genes: WP_067678227.1

6. Cysteine synthase, EC 2.5.1.47, 2.5.1.65
   O-Acetyl-L-serine + Hydrogen sulfide => Acetate + L-Cysteine  (cytosol)
   Genes: WP_067679249.1

7. Sulfate adenyltransferase, EC 2.7.7.4
   ATP + GTP + H2O + Sulfate => Adenosine 5'-phosphosulfate + GDP + Phosphate + Diphosphate  (cytosol)
   Genes: WP_067677476.1 or (WP_067676055.1 and WP_067680647.1)

8. Adenylyl-sulfate kinase, EC 2.7.1.25
   Adenosine 5'-phosphosulfate + ATP => ADP + H+ + 3'-Phosphoadenylyl sulfate  (cytosol)
   Genes: WP_074428260.1

9. Phosphoadenylyl-sulfate reductase (thioredoxin), EC 1.8.4.8
   3'-Phosphoadenylyl sulfate + Reduced thioredoxin => 2 H+ + Adenosine 3',5'-bisphosphate + Sulfite + Oxidized thioredoxin  (cytosol)
   Genes: WP_067678067.1 or WP_067679112.1

10. 3',5'-bisphosphate nucleotidase, EC 3.1.3.7
   H2O + Adenosine 3',5'-bisphosphate => AMP + Phosphate  (cytosol)
   Genes: WP_067676218.1 or WP_067680520.1 or WP_067680653.1

11. Phosphoadenylyl-sulfate reductase (glutaredoxin), EC 1.8.4.8
   Glutaredoxin (reduced) + 3'-Phosphoadenylyl sulfate => Glutaredoxin (oxidized) + 2 H+ + Adenosine 3',5'-bisphosphate + Sulfite  (cytosol)
   Genes: WP_067677017.1 or WP_084001798.1

12. Serine O-acetyltransferase, EC 2.3.1.30
   Acetyl-CoA + L-Serine <=> O-Acetyl-L-serine + CoA  (cytosol)
   Genes: WP_067675679.1 or WP_067675967.1 or WP_067678728.1

13. O-acetyl-L-serine sulfhydrylase, EC 2.5.1.47
   O-Acetyl-L-serine + Thiosulfate => Acetate + S-Sulfo-L-cysteine  (cytosol)
   Genes: WP_067679249.1

14. S-sulfo-L-cysteine sulfite lyase
   2 Reduced glutathione + S-Sulfo-L-cysteine => L-Cysteine + Oxidized glutathione + H+ + Sulfite  (cytosol)